A KEGG organism pathway
Organism: Bacillus paramycoides JYZ-SD5 (Prokaryotes > Bacteria > Bacilli > Caryophanales)
The steps and any description are KEGG's general ones. This genome's genes are matched to them by orthology.
Only part of this genome's gene assignments is listed here.

## Reactions
* L-Aspartate <=> Oxaloacetate. L-Aspartate + 2-Oxoglutarate <=> Oxaloacetate + L-Glutamate (R00355, EC 2.6.1.1). Catalysed by aspartate aminotransferase: aspB (AAG068_07785).
* L-Aspartate => Fumarate. L-Aspartate <=> Fumarate + Ammonia (R00490, EC 4.3.1.1). Catalysed by aspartate ammonia-lyase: aspA (AAG068_03140), aspA (AAG068_08800), aspA (AAG068_15235).

Name of this pathway: Alanine, aspartate and glutamate metabolism - Bacillus paramycoides JYZ-SD5
KEGG pathway bpay00250
Class: Metabolism > Amino acid metabolism
